# Virion - Hepatitis viruses - Heterobasidion irregulare
KEGG pathway hir03272
Organism: Heterobasidion irregulare (Eukaryotes > Fungi > Basidiomycetes > Agaricomycetes)
The steps and any description are KEGG's general ones. This genome's genes are matched to them by orthology.
Only part of this genome's gene assignments is listed here.
Class: Genetic Information Processing > Information processing in viruses

Genes
HETIRDRAFT_448956: hypothetical protein [K12183]
HETIRDRAFT_312190: hypothetical protein [K12194]
HETIRDRAFT_145621: AAA+-type ATPase [K12196]
HETIRDRAFT_415476: hypothetical protein [K12197]
HETIRDRAFT_126386: hypothetical protein [K12200]
HETIRDRAFT_52732: hypothetical protein [K12200]
HETIRDRAFT_122216: hypothetical protein [K15053]
